L-lysine degradation via saccharopine pathway in Ornithobacterium rhinotracheale DSM 15997

Class: Amino-acid degradation. Proteins placed by automatic annotation (unreviewed entries).

Sub-pathway: glutaryl-CoA from L-lysine
Step 6 of 6: dihydrolipoyllysine-residue succinyltransferase (EC 2.3.1.61). Genes: Ornrh_1268 (I4A0G6)
  N(6)-[(R)-dihydrolipoyl]-L-lysyl-[protein] + succinyl-CoA = N(6)-[(R)-S(8)-succinyldihydrolipoyl]-L-lysyl-[protein] + CoA [RHEA:15213]
